Riboflavin biosynthesis in Pseudonocardia broussonetiae

Class: Cofactor biosynthesis. Proteins placed by automatic annotation (unreviewed entries).

Sub-pathway: 2-hydroxy-3-oxobutyl phosphate from D-ribulose 5-phosphate
Step 1 of 1: 3,4-dihydroxy-2-butanone-4-phosphate synthase (EC 4.1.99.12); GTP cyclohydrolase II (EC 3.5.4.25). Genes: ribBA (HOP40_24085, A0A6M6JK01), ribBA (HOP40_18480, A0A6M6JLN8), ribBA (HOP40_33385, A0A6M6JSL7)
  D-ribulose 5-phosphate = (2S)-2-hydroxy-3-oxobutyl phosphate + formate + H(+) [RHEA:18457]
  GTP + 4 H2O = 2,5-diamino-6-hydroxy-4-(5-phosphoribosylamino)-pyrimidine + formate + 2 phosphate + 3 H(+) [RHEA:23704]

Sub-pathway: riboflavin from 2-hydroxy-3-oxobutyl phosphate and 5-amino-6-(D-ribitylamino)uracil
Step 1 of 2: 6,7-dimethyl-8-ribityllumazine synthase (EC 2.5.1.78). Genes: ribH (HOP40_24090, A0A6M6JME1)
  (2S)-2-hydroxy-3-oxobutyl phosphate + 5-amino-6-(D-ribitylamino)uracil = 6,7-dimethyl-8-(1-D-ribityl)lumazine + phosphate + 2 H2O + H(+) [RHEA:26152]

Not placed at a step:
Other members. Genes: HOP40_31260 (A0A6M6JSW2)
